AGORA2 Bacillus velezensis AS433: Nucleotide salvage pathway
Organism: Bacillus velezensis AS433
4 reactions and 4 genes.

1. Adenine Phosphoribosyltransferase (ADPT), EC 2.4.2.7, 2.4.2.8
   Adenine + 5-Phospho-alpha-D-ribose 1-diphosphate -> AMP + Diphosphate  (cytosol)
   Genes: Bacillus_velezensis_AS433__.RAST.CDS.2643

2. Guanine Phosphoribosyltransferase (GUAPRT), EC 2.4.2.22, 2.4.2.7, 2.4.2.8
   Guanine + 5-Phospho-alpha-D-ribose 1-diphosphate -> GMP + Diphosphate  (cytosol)
   Genes: Bacillus_velezensis_AS433__.RAST.CDS.72

3. Hypoxanthine Phosphoribosyltransferase (Hypoxanthine) (HXPRT), EC 2.4.2.8
   Hypoxanthine + 5-Phospho-alpha-D-ribose 1-diphosphate -> IMP + Diphosphate  (cytosol)
   Genes: Bacillus_velezensis_AS433__.RAST.CDS.72

4. uracil phosphoribosyltransferase (UPPRT), EC 2.4.2.9
   5-Phospho-alpha-D-ribose 1-diphosphate + uracil -> Diphosphate + UMP  (cytosol)
   Genes: (Bacillus_velezensis_AS433__.RAST.CDS.1632 or Bacillus_velezensis_AS433__.RAST.CDS.3609) and Bacillus_velezensis_AS433__.RAST.CDS.1632